2509240.3 (emmamglass/ProbioticsAndWomensHealth): genome-scale metabolic model of Blautia faecicola
File 2509240.3.sbml in the GitHub repository emmamglass/ProbioticsAndWomensHealth.

The model has 1051 reactions, 1131 metabolites and 966 genes. Metabolites by compartment: cytosol 1082, extracellular 49.
The model file names no subsystems; reactions are grouped by the subsystem or pathway that their identifiers have in BiGG, VMH, KEGG or MetaCyc, so a group may be only a fragment of its pathway.

Subsystems (reactions, genes):
- Reactions with no subsystem: 95, 178
- Purine metabolism: 72, 96
- Pyrimidine metabolism: 53, 51
- Exchange and demand reactions: 50, 0
- Transport: 43, 0
- Porphyrin and chlorophyll metabolism: 38, 46
- Fatty acid biosynthesis: 35, 11
- Arginine and proline metabolism: 27, 29
- Glycine, serine and threonine metabolism: 25, 28
- Glycolysis / Gluconeogenesis: 24, 42
- Cysteine and methionine metabolism: 23, 33
- Phenylalanine, tyrosine and tryptophan biosynthesis: 22, 27
- Metabolism of xenobiotics by cytochrome P450: 21, 3
- Galactose metabolism: 20, 42
- Starch and sucrose metabolism: 17, 47
- Pentose phosphate pathway: 17, 24
- Amino sugar and nucleotide sugar metabolism: 17, 22
- Valine, leucine and isoleucine biosynthesis: 17, 15
- Alanine, aspartate and glutamate metabolism: 16, 28
- One carbon pool by folate: 16, 16
- Fructose and mannose metabolism: 15, 23
- Ubiquinone and other terpenoid-quinone biosynthesis: 15, 18
- Pentose and glucuronate interconversions: 14, 17
- Folate biosynthesis: 14, 14
- Lysine biosynthesis: 13, 25
- Pantothenate and CoA biosynthesis: 12, 14
- Terpenoid backbone biosynthesis: 12, 14
- Nicotinate and nicotinamide metabolism: 12, 18
- Histidine metabolism: 12, 14
- Pyruvate metabolism: 11, 18
- Glycerophospholipid metabolism: 11, 16
- Glycerolipid metabolism: 11, 21
- Drug metabolism - other enzymes: 10, 11
- Riboflavin metabolism: 10, 11
- Glutathione metabolism: 10, 8
- Thiamine metabolism: 9, 9
- Citrate cycle (TCA cycle): 9, 14
- Glyoxylate and dicarboxylate metabolism: 9, 16
- Valine, leucine and isoleucine degradation: 9, 4
- Vitamin B6 metabolism: 9, 9
- Phenylalanine metabolism: 8, 15
- Methane metabolism: 8, 18
- Selenocompound metabolism: 7, 20
- Peptidoglycan biosynthesis: 6, 11
- Tryptophan metabolism: 6, 6
- Streptomycin biosynthesis: 6, 13
- Glucosinolate biosynthesis: 6, 1
- Propanoate metabolism: 6, 9
- Nitrogen metabolism: 6, 19
- Cyanoamino acid metabolism: 5, 12
- Sulfur metabolism: 5, 9
- Aminobenzoate degradation: 5, 6
- Chloroalkane and chloroalkene degradation: 5, 8
- Primary bile acid biosynthesis: 4, 3
- Biotin metabolism: 4, 7
- Sphingolipid metabolism: 4, 19
- Phenylpropanoid biosynthesis: 4, 12
- Drug metabolism - cytochrome P450: 4, 2
- Inositol phosphate metabolism: 3, 8
- Nitrotoluene degradation: 3, 3
- D-Glutamine and D-glutamate metabolism: 3, 4
- Benzoate degradation: 3, 4
- Taurine and hypotaurine metabolism: 3, 3
- Tyrosine metabolism: 3, 3
- Carbon fixation in photosynthetic organisms: 3, 5
- Fatty Acid Degradation: 3, 4
- Lipopolysaccharide biosynthesis: 3, 3
- Butirosin and neomycin biosynthesis: 2, 4
- Aminoacyl-tRNA biosynthesis: 2, 3
- molybdenum cofactor biosynthesis: 2, 6
- D-Alanine metabolism: 2, 3
- Limonene and pinene degradation: 2, 3
- Ascorbate and aldarate metabolism: 2, 3
- beta-Alanine metabolism: 2, 2
- Styrene degradation: 2, 3
- Chlorocyclohexane and chlorobenzene degradation: 2, 2
- Naphthalene degradation: 2, 2
- Toluene degradation: 2, 1
- Arachidonic acid metabolism: 2, 1
- lactose degradation II: 1, 10
- Lipoic acid metabolism: 1, 1
- Glycosphingolipid biosynthesis - ganglio series: 1, 2
- trehalose degradation I (low osmolarity): 1, 1
- fructoselysine and psicoselysine degradation: 1, 2
- N-Glycan biosynthesis: 1, 6
- glycerol degradation V: 1, 1
- fatty acid beta-oxidation II (peroxisome): 1, 1
- Caprolactam degradation: 1, 2
- Biosynthesis of ansamycins: 1, 2
- Carbon fixation pathways in prokaryotes: 1, 1
- cyanate degradation: 1, 3
- citrate lyase activation: 1, 1
- superpathway of seleno-compound metabolism: 1, 1
- superpathway of (Kdo)2-lipid A biosynthesis: 1, 1
- Butanoate metabolism: 1, 2
- Retinol metabolism: 1, 1
- Biosynthesis of unsaturated fatty acids: 1, 2
- Steroid degradation: 1, 1
- Phosphonate and phosphinate metabolism: 1, 1
- Steroid hormone biosynthesis: 1, 1
- Fluorobenzoate degradation: 1, 1
- L-methionine biosynthesis IV (archaea): 1, 0
- L-lysine biosynthesis I: 1, 0
- iron reduction and absorption: 1, 0
- nitrogen fixation I (ferredoxin): 1, 0

Biomass reaction Biomass Reaction: 0.4 Protein biosynthesis + 0.15 RNA transcription + 0.05 DNA replication + 0.05 Lipid + 0.2 Cofactor Pool + 20 H2O + 20 ATP => Biomass + 20 ADP + 20 Phosphate